A KEGG organism pathway
Organism: Pseudoduganella chitinolytica (Prokaryotes > Bacteria > Betaproteobacteria > Pseudoduganella)
Derived from the reference map by orthology, which does not show that the pathway is active here.

Reaction sequence 1
1. D-Ribulose 5-phosphate <=> D-Arabinose 5-phosphate. D-Arabinose 5-phosphate <=> D-Ribulose 5-phosphate (R01530, EC 5.3.1.13). Catalysed by arabinose-5-phosphate isomerase: PX653_24670.
2. D-Arabinose 5-phosphate => 3-Deoxy-D-manno-octulosonate 8-phosphate. 3-Deoxy-D-manno-octulosonate 8-phosphate + Orthophosphate <=> Phosphoenolpyruvate + D-Arabinose 5-phosphate + H2O (R03254, EC 2.5.1.55). Catalysed by 2-dehydro-3-deoxyphosphooctonate aldolase (KDO 8-P synthase): kdsA (PX653_00540).
3. 3-Deoxy-D-manno-octulosonate 8-phosphate => 3-Deoxy-D-manno-octulosonate. 3-Deoxy-D-manno-octulosonate 8-phosphate + H2O <=> 3-Deoxy-D-manno-octulosonate + Orthophosphate (R03350, EC 3.1.3.45). Catalysed by 3-deoxy-D-manno-octulosonate 8-phosphate phosphatase (KDO 8-P phosphatase): PX653_24675.
4. 3-Deoxy-D-manno-octulosonate => CMP-3-deoxy-D-manno-octulosonate. CTP + 3-Deoxy-D-manno-octulosonate <=> Diphosphate + CMP-3-deoxy-D-manno-octulosonate (R03351, EC 2.7.7.38). Catalysed by 3-deoxy-manno-octulosonate cytidylyltransferase (CMP-KDO synthetase): kdsB (PX653_13445).

Reaction sequence 2
1. D-Glucose 1-phosphate => dTDP-glucose. dTTP + D-Glucose 1-phosphate <=> Diphosphate + dTDP-glucose (R02328, EC 2.7.7.24). Catalysed by glucose-1-phosphate thymidylyltransferase: rfbA (PX653_17120).
2. dTDP-glucose => dTDP-4-oxo-6-deoxy-D-glucose. dTDP-glucose <=> dTDP-4-oxo-6-deoxy-D-glucose + H2O (R06513, EC 4.2.1.46). Catalysed by dTDP-glucose 4,6-dehydratase: rfbB (PX653_17125).
3. dTDP-4-oxo-6-deoxy-D-glucose <=> dTDP-4-dehydro-beta-L-rhamnose (R06514, EC 5.1.3.13). Catalysed by dTDP-4-dehydrorhamnose 3,5-epimerase: rfbC (PX653_17115).
4. dTDP-4-dehydro-beta-L-rhamnose => dTDP-L-rhamnose. dTDP-L-rhamnose + NADP+ <=> dTDP-4-dehydro-beta-L-rhamnose + NADPH + H+ (R02777, EC 1.1.1.133). Catalysed by dTDP-4-dehydrorhamnose reductase: rfbD (PX653_17110).

Reaction sequence 3
1. UDP-N-acetyl-alpha-D-glucosamine => UDP-N-acetyl-2-amino-2-deoxy-D-glucuronate. UDP-N-acetyl-alpha-D-glucosamine + 2 NAD+ + H2O <=> UDP-N-acetyl-2-amino-2-deoxy-D-glucuronate + 2 NADH + 2 H+ (R00421, EC 1.1.1.136). Catalysed by UDP-N-acetyl-D-glucosamine/UDP-N-acetyl-D-galactosamine dehydrogenase: PX653_20605.
2. UDP-N-acetyl-2-amino-2-deoxy-D-glucuronate <=> UDP-N-acetyl-D-galactosaminuronic acid (R08706, EC 5.1.3.45). Catalysed by UDP-N-acetylglucosamine/UDP-N-acetyl-alpha-D-glucosaminouronate 4-epimerase: PX653_20600.
3. From the substrate of step 1: UDP-N-acetyl-alpha-D-glucosamine <=> UDP-N-acetyl-D-galactosamine (R00418, EC 5.1.3.7). Catalysed by UDP-N-acetylglucosamine/UDP-N-acetyl-alpha-D-glucosaminouronate 4-epimerase: PX653_20600.
4. UDP-N-acetyl-D-galactosamine => UDP-N-acetyl-D-galactosaminuronic acid. UDP-N-acetyl-D-galactosamine + 2 NAD+ + H2O <=> UDP-N-acetyl-D-galactosaminuronic acid + 2 NADH + 2 H+ (R06894, EC 1.1.1.-). Catalysed by UDP-N-acetyl-D-glucosamine/UDP-N-acetyl-D-galactosamine dehydrogenase: PX653_20605.

Reaction sequence 4
1. GDP-mannose => GDP-4-dehydro-6-deoxy-D-mannose. GDP-mannose <=> GDP-4-dehydro-6-deoxy-D-mannose + H2O (R00888, EC 4.2.1.47). Catalysed by GDPmannose 4,6-dehydratase: gmd (PX653_18220).
2. GDP-4-dehydro-6-deoxy-D-mannose => GDP-6-deoxy-D-talose. GDP-6-deoxy-D-talose + NAD+ <=> GDP-4-dehydro-6-deoxy-D-mannose + NADH + H+ (R03396, EC 1.1.1.135). Catalysed by GDP-6-deoxy-D-talose 4-dehydrogenase: PX653_18215. Alternatively: GDP-6-deoxy-D-talose + NADP+ <=> GDP-4-dehydro-6-deoxy-D-mannose + NADPH + H+ (R03398, EC 1.1.1.135). Catalysed by GDP-6-deoxy-D-talose 4-dehydrogenase: PX653_18215.

Reaction sequence 5 (genes listed for only part of it)
1. Sedoheptulose 7-phosphate <=> D-glycero-beta-D-manno-Heptose 7-phosphate (R05645, EC 5.3.1.28). Catalysed by D-sedoheptulose 7-phosphate isomerase: PX653_21945.
2. D-glycero-beta-D-manno-Heptose 7-phosphate => D-glycero-beta-D-manno-Heptose 1,7-bisphosphate. ATP + D-glycero-beta-D-manno-Heptose 7-phosphate <=> ADP + D-glycero-beta-D-manno-Heptose 1,7-bisphosphate (R05646, EC 2.7.1.167). Catalysed by D-glycero-beta-D-manno-heptose-7-phosphate kinase: rfaE1 (PX653_13700).
3. D-glycero-beta-D-manno-Heptose 1,7-bisphosphate => D-glycero-beta-D-manno-Heptose 1-phosphate. D-glycero-beta-D-manno-Heptose 1,7-bisphosphate + H2O <=> D-glycero-beta-D-manno-Heptose 1-phosphate + Orthophosphate (R05647, EC 3.1.3.82). Catalysed by D-glycero-D-manno-heptose 1,7-bisphosphate phosphatase: gmhB (PX653_17055).
4. D-glycero-beta-D-manno-Heptose 1-phosphate => ADP-D-glycero-beta-D-manno-heptose. ATP + D-glycero-beta-D-manno-Heptose 1-phosphate <=> Diphosphate + ADP-D-glycero-beta-D-manno-heptose (R05644, EC 2.7.7.70). Catalysed by D-glycero-beta-D-manno-heptose 1-phosphate adenylyltransferase: PX653_16145.
5. ADP-D-glycero-beta-D-manno-heptose => ADP-L-glycero-beta-D-manno-heptose. Reaction R05176. No gene is listed for this step.

Reaction sequence 6 (genes listed for only part of it)
1. Sedoheptulose 7-phosphate <=> D-glycero-alpha-D-manno-Heptose 7-phosphate (R09769, EC 5.3.1.28). Catalysed by D-sedoheptulose 7-phosphate isomerase: PX653_21945.
2. D-glycero-alpha-D-manno-Heptose 7-phosphate => D-glycero-alpha-D-manno-Heptose 1,7-bisphosphate. Reaction R09770. No gene is listed for this step.
3. D-glycero-alpha-D-manno-Heptose 1,7-bisphosphate => D-glycero-alpha-D-manno-Heptose 1-phosphate. D-glycero-alpha-D-manno-Heptose 1,7-bisphosphate + H2O <=> D-glycero-alpha-D-manno-Heptose 1-phosphate + Orthophosphate (R09771, EC 3.1.3.83). Catalysed by D-glycero-D-manno-heptose 1,7-bisphosphate phosphatase: gmhB.
4. D-glycero-alpha-D-manno-Heptose 1-phosphate => GDP-D-glycero-alpha-D-manno-heptose. Reaction R09772. No gene is listed for this step.

Further reactions
  CDP-4-dehydro-6-deoxy-D-glucose => CDP-4-dehydro-3,6-dideoxy-D-glucose. CDP-4-dehydro-3,6-dideoxy-D-glucose + NAD+ + H2O <=> CDP-4-dehydro-6-deoxy-D-glucose + NADH + H+ (R03391, EC 1.17.1.1). Catalysed by CDP-4-dehydro-6-deoxyglucose reductase, E3: PX653_14280.
  CDP-4-dehydro-6-deoxy-D-glucose => CDP-4-dehydro-3,6-dideoxy-D-glucose. CDP-4-dehydro-3,6-dideoxy-D-glucose + NADP+ + H2O <=> CDP-4-dehydro-6-deoxy-D-glucose + NADPH + H+ (R03392, EC 1.17.1.1). Catalysed by CDP-4-dehydro-6-deoxyglucose reductase, E3: PX653_14280.
  UDP-N-acetyl-alpha-D-glucosamine <=> UDP-N-acetyl-D-mannosamine (R00420, EC 5.1.3.14). Catalysed by UDP-N-acetylglucosamine 2-epimerase (non-hydrolysing): wecB (PX653_20435).
  D-Mannose 1-phosphate <=> GDP-mannose. GTP + D-Mannose 1-phosphate <=> Diphosphate + GDP-mannose (R00885, EC 2.7.7.13). Catalysed by mannose-1-phosphate guanylyltransferase / mannose-6-phosphate isomerase: PX653_13220.
  D-Glucose 1-phosphate <=> UDP-glucose. UTP + D-Glucose 1-phosphate <=> Diphosphate + UDP-glucose (R00289, EC 2.7.7.9). Catalysed by UTP--glucose-1-phosphate uridylyltransferase: galU (PX653_05125); UTP---glucose-1-phosphate uridylyltransferase: PX653_13225.
  N-Acetyl-alpha-D-glucosamine 1-phosphate => UDP-N-acetyl-alpha-D-glucosamine. UTP + N-Acetyl-alpha-D-glucosamine 1-phosphate <=> Diphosphate + UDP-N-acetyl-alpha-D-glucosamine (R00416, EC 2.7.7.23). Catalysed by bifunctional UDP-N-acetylglucosamine pyrophosphorylase / glucosamine-1-phosphate N-acetyltransferase: glmU (PX653_21515).

Name of this pathway: O-Antigen nucleotide sugar biosynthesis - Pseudoduganella chitinolytica
KEGG pathway tct00541
Class: Metabolism > Glycan biosynthesis and metabolism

Modules complete in this genome
  CMP-KDO biosynthesis, ribulose-5P => CMP-KDO (M00063)
  dTDP-L-Rha biosynthesis, Glc-1P => dTDP-L-Rha (M00793)
  UDP-GalNAcA biosynthesis, UDP-GlcNAc => UDP-GalNAcA (M01036)
  GDP-6-deoxy-Tal biosynthesis, GDP-Man => GDP-6-deoxy-Tal (M01019)
